PpGpp biosynthesis in Neobacillus bataviensis

Class: Purine metabolism. Proteins placed by automatic annotation (unreviewed entries).

Sub-pathway: ppGpp from GTP
Step 1 of 2: GTP diphosphokinase (EC 2.7.6.5). Genes: FB550_10456 (A0A561DGL4)
  GTP + ATP = guanosine 3'-diphosphate 5'-triphosphate + AMP [RHEA:22088]

Not placed at a step:
Other members. Genes: FB550_12016 (A0A561CM81), FB550_114137 (A0A561CS73), FB550_101765 (A0A561DZD8)
